Cysteine biosynthesis in Lautropia mirabilis NCTC12852

Genome GCF_900637555.1 (Betaproteobacteria); 4 of 8 orthologous groups present.

- CysJ, Sulfite reductase alpha subunit (flavoprotein) (COG0369; EC 1.8.1.2): EL249_RS03570 (WP_005674296.1, 514 aa), EL249_RS13770 (WP_005671843.1, 672 aa)
- CysI, Sulfite reductase beta subunit (hemoprotein) (COG0155; EC 1.8.1.2): EL249_RS12445 (WP_005671841.1, 592 aa)
- CysE, Serine acetyltransferase (COG1045; EC 2.3.1.30): EL249_RS10115 (WP_005672649.1, 324 aa)
- CysK, Cysteine synthase (COG0031; EC 2.5.1.47): EL249_RS04895 (WP_005673984.1, 305 aa), EL249_RS06345 (WP_040531342.1, 324 aa)
Not found in this genome: CysN (COG2895), MET3 (COG2046), CysC (COG0529), CysH (COG0175)
